Phospholipid metabolism in Streptomyces scabiei 87.22

Class: Lipid metabolism. Proteins placed by automatic annotation (unreviewed entries).

Member: CDP-diacylglycerol--glycerol-3-phosphate 1-phosphatidyltransferase (EC 2.7.8.5). Genes: SCAB_25091 (C9Z224)
  a CDP-1,2-diacyl-sn-glycerol + sn-glycerol 3-phosphate = a 1,2-diacyl-sn-glycero-3-phospho-(1'-sn-glycero-3'-phosphate) + CMP + H(+) [RHEA:12593]
Other members. Genes: SCAB_76221 (C9Z9C3)
